Organism: Bifidobacterium vansinderenii. Proteins placed by automatic annotation (unreviewed entries).

Sub-pathway: (S)-dihydroorotate from bicarbonate
Step 1 of 3: carbamoyl-phosphate synthase (glutamine-hydrolyzing) (EC 6.3.5.5); glutaminase (EC 3.5.1.2). Genes: carA (Tam10B_1168, A0A229VY71)
  hydrogencarbonate + L-glutamine + 2 ATP + H2O = carbamoyl phosphate + L-glutamate + 2 ADP + phosphate + 2 H(+) [RHEA:18633]
  L-glutamine + H2O = L-glutamate + NH4(+) [RHEA:15889]
Step 1 of 3: carbamoyl-phosphate synthase (glutamine-hydrolyzing) (EC 6.3.5.5); carbamoyl-phosphate synthase (ammonia) (EC 6.3.4.16). Genes: carB (Tam10B_1167, A0A229VYS9)
  hydrogencarbonate + L-glutamine + 2 ATP + H2O = carbamoyl phosphate + L-glutamate + 2 ADP + phosphate + 2 H(+) [RHEA:18633]
  hydrogencarbonate + NH4(+) + 2 ATP = carbamoyl phosphate + 2 ADP + phosphate + 2 H(+) [RHEA:18029]
Step 2 of 3: aspartate carbamoyltransferase (EC 2.1.3.2). Genes: pyrB (Tam10B_0212, A0A229W045)
  carbamoyl phosphate + L-aspartate = N-carbamoyl-L-aspartate + phosphate + H(+) [RHEA:20013]

Sub-pathway: UMP from orotate
Step 1 of 2: orotate phosphoribosyltransferase (EC 2.4.2.10). Genes: pyrE (Tam10B_0218, A0A229W038)
  orotidine 5'-phosphate + diphosphate = orotate + 5-phospho-alpha-D-ribose 1-diphosphate [RHEA:10380]
Step 2 of 2: orotidine-5'-phosphate decarboxylase (EC 4.1.1.23). Genes: Tam10B_1166 (A0A229VY62), pyrF (Tam10B_0215, A0A229W039)
  orotidine 5'-phosphate + H(+) = UMP + CO2 [RHEA:11596]

Not placed at a step:
Member. Genes: pyrD (Tam10B_0217, A0A229W028)
  (S)-dihydroorotate + A = orotate + AH2 [RHEA:18073]

Pathway: UMP biosynthesis via de novo pathway (pyrimidine metabolism) in Bifidobacterium vansinderenii.
